MapMan bin: External stimuli response > light > UV-B light > transcriptional regulator (HY5)
Species: Carica papaya
Database: MapMan bin assignment (PLAZA 5.0)
Identifier: 26.1.3.2
Parent bin: External stimuli response > light > UV-B light

Genes assigned to this bin (2):
- Cpa.g.sc115.9
- Cpa.g.sc146.5
